Fatty acid biosynthesis in Streptomyces longwoodensis

Class: Lipid metabolism. Proteins placed by automatic annotation (unreviewed entries).

Member: beta-ketoacyl-[acyl-carrier-protein] synthase III (EC 2.3.1.180). Genes: fabH (AQJ30_33955, A0A101QP02), fabH (AQJ30_08420, A0A101R1I0), fabH (AQJ30_23500, A0A117QM06), fabH (AQJ30_09455, A0A124HRU6)
  malonyl-[ACP] + acetyl-CoA + H(+) = 3-oxobutanoyl-[ACP] + CO2 + CoA [RHEA:12080]
Member: 3-oxoacyl-[acyl-carrier-protein] reductase (EC 1.1.1.100). Genes: AQJ30_12395 (A0A101QZF1)
  a (3R)-hydroxyacyl-[ACP] + NADP(+) = a 3-oxoacyl-[ACP] + NADPH + H(+) [RHEA:17397]
Member: beta-ketoacyl-[acyl-carrier-protein] synthase I (EC 2.3.1.41); beta-ketoacyl-[acyl-carrier-protein] synthase II (EC 2.3.1.179). Genes: AQJ30_09445 (A0A101R0U7)
  a fatty acyl-[ACP] + malonyl-[ACP] + H(+) = a 3-oxoacyl-[ACP] + holo-[ACP] + CO2 [RHEA:22836]
  (9Z)-hexadecenoyl-[ACP] + malonyl-[ACP] + H(+) = 3-oxo-(11Z)-octadecenoyl-[ACP] + holo-[ACP] + CO2 [RHEA:55040]
Other members. Genes: AQJ30_01670 (A0A101R5I5), acpP (AQJ30_09450, A0A117QPH2)
